Organism: Candidatus Acidiferrum panamense. Proteins placed by automatic annotation (unreviewed entries).

Sub-pathway: IMP from hypoxanthine
Step 1 of 1: hypoxanthine phosphoribosyltransferase (EC 2.4.2.8). Genes: hpt (HRJ53_16315, A0A7V8NSR0)
  IMP + diphosphate = hypoxanthine + 5-phospho-alpha-D-ribose 1-diphosphate [RHEA:17973]
  GMP + diphosphate = guanine + 5-phospho-alpha-D-ribose 1-diphosphate [RHEA:25424]

Pathway: IMP biosynthesis via salvage pathway (purine metabolism) in Candidatus Acidiferrum panamense.
